Organism: Citrus clementina
Source: MapMan bin assignment (PLAZA 5.0)

Genes assigned to this bin (1):
- LOC18043396 (fructokinase-like 2, chloroplastic)

MapMan bin: RNA biosynthesis > organelle machinery > RNA polymerase activities > plastid-encoded RNA polymerase (PEP) complex > essential co-factor components > component FLN2
Identifier: 15.6.1.2.2.12
Parent bin: RNA biosynthesis > organelle machinery > RNA polymerase activities > plastid-encoded RNA polymerase (PEP) complex > essential co-factor components
